UMP biosynthesis via de novo pathway in Rhinopithecus bieti

Class: Pyrimidine metabolism. Proteins placed by automatic annotation (unreviewed entries).

Sub-pathway: (S)-dihydroorotate from bicarbonate
Step 2 of 3: aspartate carbamoyltransferase (EC 2.1.3.2); carbamoyl-phosphate synthase (glutamine-hydrolyzing) (EC 6.3.5.5); dihydroorotase (EC 3.5.2.3); carbamoyl-phosphate synthase (ammonia) (EC 6.3.4.16); glutaminase (EC 3.5.1.2). Genes: ENSRBIG00000022214.1 (A0A2K6K1D3)
  carbamoyl phosphate + L-aspartate = N-carbamoyl-L-aspartate + phosphate + H(+) [RHEA:20013]
  hydrogencarbonate + L-glutamine + 2 ATP + H2O = carbamoyl phosphate + L-glutamate + 2 ADP + phosphate + 2 H(+) [RHEA:18633]
  (S)-dihydroorotate + H2O = N-carbamoyl-L-aspartate + H(+) [RHEA:24296]
  hydrogencarbonate + NH4(+) + 2 ATP = carbamoyl phosphate + 2 ADP + phosphate + 2 H(+) [RHEA:18029]
  L-glutamine + H2O = L-glutamate + NH4(+) [RHEA:15889]

Sub-pathway: orotate from (S)-dihydroorotate (quinone route)
Step 1 of 1: dihydroorotate dehydrogenase (quinone) (EC 1.3.5.2). Genes: ENSRBIG00000033655.1 (A0A2K6L704)
  (S)-dihydroorotate + a quinone = orotate + a quinol [RHEA:30187]

Sub-pathway: UMP from orotate
Step 2 of 2: orotidine-5'-phosphate decarboxylase (EC 4.1.1.23); orotate phosphoribosyltransferase (EC 2.4.2.10). Genes: ENSRBIG00000044165.1 (A0A2K6N0Y3)
  orotidine 5'-phosphate + H(+) = UMP + CO2 [RHEA:11596]
  orotidine 5'-phosphate + diphosphate = orotate + 5-phospho-alpha-D-ribose 1-diphosphate [RHEA:10380]
